A KEGG organism pathway
Organism: Microbacterium sp. No. 7 (Prokaryotes > Bacteria > Actinomycetota > Microbacterium)
The steps and any description are KEGG's general ones. This genome's genes are matched to them by orthology.

[Reactions]
- D-Glucose 1-phosphate => dTDP-glucose. dTTP + D-Glucose 1-phosphate <=> Diphosphate + dTDP-glucose (R02328, EC 2.7.7.24). Catalysed by glucose-1-phosphate thymidylyltransferase: AOA12_03750.
- dTDP-glucose => dTDP-4-oxo-6-deoxy-D-glucose. dTDP-glucose <=> dTDP-4-oxo-6-deoxy-D-glucose + H2O (R06513, EC 4.2.1.46). Catalysed by dTDP-glucose 4,6-dehydratase: AOA12_03745.

This pathway is Acarbose and validamycin biosynthesis - Microbacterium sp. No. 7.
KEGG pathway mio00525
Class: Metabolism > Biosynthesis of other secondary metabolites
